Folate biosynthesis in Woronichinia naegeliana WA131

Genome GCA_025370055.1 (Cyanobacteriota); 5 of 9 orthologous groups present.

- FolE, GTP cyclohydrolase I (COG0302; EC 3.5.4.16): KA717_00390 (UXE61514.1, 243 aa), KA717_23390 (UXE58931.1, 216 aa)
- FolB, Dihydroneopterin aldolase (COG1539; EC 4.1.2.25): KA717_30480 (UXE59976.1, 118 aa)
- FolK, 7,8-dihydro-6-hydroxymethylpterin-pyrophosphokinase (COG0801; EC 2.7.6.3): KA717_34765 (UXE60624.1, 177 aa)
- FolP, Dihydropteroate synthase (COG0294; EC 2.5.1.15): KA717_00485 (UXE64929.1, 261 aa), KA717_14885 (UXE63744.1, 127 aa)
- FolC, Folylpolyglutamate synthase/Dihydrofolate synthase (COG0285; EC 6.3.2.12;EC 6.3.2.17): KA717_18800 (UXE64343.1, 430 aa)
Not found in this genome: FolE2 (COG1469), NIF3 (COG0327), PhoA (COG1785), FolA (COG0262)
